Riboflavin metabolism in Helicobacter jaachi MIT 09 6949
Subsystem of EMBL GEMs Helicobacter jaachi MIT 09 6949, a genome-scale metabolic model of Helicobacter jaachi MIT 09 6949. It holds 3 reactions and 3 genes.
The model file names no subsystems; reactions are grouped by the subsystem or pathway that their identifiers have in BiGG, VMH, KEGG or MetaCyc, so a group may be only a fragment of its pathway.

1. ACP1 FMN (ACP1_FMN), EC 3.1.3.2
   FMN + H2O → Phosphate + Riboflavin  (cytosol)
   Genes: WP_034356442.1

2. GTP cyclohydrolase II (GTPCII)
   GTP + 3 H2O → Formate + 2 H+ + Diphosphate + 2 5 Diamino 6 hydroxy 4 5 phosphoribosylamino pyrimidine  (cytosol)
   Genes: WP_034355486.1

3. Diaminohydroxyphosphoribosylaminopyrimidine deaminase (DHPPDA)
   H+ + H2O + 2 5 Diamino 6 hydroxy 4 5 phosphoribosylamino pyrimidine → 5-Amino-6-(5'-phosphoribosylamino)uracil + Ammonium  (cytosol)
   Genes: WP_034352123.1